Lipid metabolism > fatty acid biosynthesis > endoplasmic reticulum-localized fatty acid elongase (FAE) system > fatty acid elongation complex
Fragaria vesca, MapMan bin assignment (PLAZA 5.0)

Identifier: 5.1.6.1
Parent bin: Lipid metabolism > fatty acid biosynthesis > endoplasmic reticulum-localized fatty acid elongase (FAE) system
Child terms with annotated genes: Lipid metabolism > fatty acid biosynthesis > endoplasmic reticulum-localized fatty acid elongase (FAE) system > fatty acid elongation complex > 3-ketoacyl-CoA reductase (KCR) (8); Lipid metabolism > fatty acid biosynthesis > endoplasmic reticulum-localized fatty acid elongase (FAE) system > fatty acid elongation complex > 3-hydroxyacyl-CoA dehydratase (HCD) (1); Lipid metabolism > fatty acid biosynthesis > endoplasmic reticulum-localized fatty acid elongase (FAE) system > fatty acid elongation complex > enoyl-CoA reductase (ECR) (1); Lipid metabolism > fatty acid biosynthesis > endoplasmic reticulum-localized fatty acid elongase (FAE) system > fatty acid elongation complex > condensing enzyme activities (17)

Lipid metabolism > fatty acid biosynthesis > endoplasmic reticulum-localized fatty acid elongase (FAE) system > fatty acid elongation complex > 3-ketoacyl-CoA reductase (KCR) (8):
FvH4_4g25040, FvH4_4g25041, FvH4_4g25050, FvH4_4g25030, FvH4_4g25043, FvH4_4g25000, FvH4_4g24990, FvH4_4g25020

Lipid metabolism > fatty acid biosynthesis > endoplasmic reticulum-localized fatty acid elongase (FAE) system > fatty acid elongation complex > 3-hydroxyacyl-CoA dehydratase (HCD) (1):
- FvH4_1g19690

Lipid metabolism > fatty acid biosynthesis > endoplasmic reticulum-localized fatty acid elongase (FAE) system > fatty acid elongation complex > enoyl-CoA reductase (ECR) (1):
- FvH4_7g22400

Lipid metabolism > fatty acid biosynthesis > endoplasmic reticulum-localized fatty acid elongase (FAE) system > fatty acid elongation complex > condensing enzyme activities (17):
- FvH4_1g04020
- FvH4_1g14100
- FvH4_2g08940
- FvH4_2g12940
- FvH4_2g29750
- FvH4_2g36990
- FvH4_2g39730
- FvH4_2g40350
- FvH4_3g34690
- FvH4_4g01980
- FvH4_4g27420
- FvH4_5g29330
- FvH4_5g29630
- FvH4_7g17440
- FvH4_7g17470
- FvH4_7g20910
- FvH4_7g28500
